One subsystem of AGORA2 Lactobacillus ingluviei str Autruche 4, a genome-scale metabolic model of Lactobacillus ingluviei str Autruche 4, version 2.01: 3 reactions and 1 gene.
Reactions are grouped by the subsystem they have in other AGORA2 strains.

1. Myo-Inositol 1-Phosphatase, EC 3.1.3.25
   H2O + 1D-myo-inositol 1-phosphate(2-) → myo-inositol + phosphate  (cytoplasm)
   Genes: BN54_RS04155
   Rhea 27673; KEGG R01185; MetaNetX MNXR101570

2. Myo-Inositol 3-Phosphatase, EC 3.1.3.25
   H2O + 1D-myo-inositol 3-phosphate(2-) → myo-inositol + phosphate  (cytoplasm)
   Genes: BN54_RS04155
   Rhea 30742; KEGG R01187; MetaNetX MNXR101574

3. Myo-Inositol 4-Phosphatase, EC 3.1.3.25
   H2O + 1D-myo-inositol 4-phosphate(2-) → myo-inositol + phosphate  (cytoplasm)
   Genes: BN54_RS04155
   Rhea 30738; KEGG R01186; MetaNetX MNXR101579

Subsystem: Inositol phosphate metabolism